Predicted complex COL4A6-COL8A2-MVP-PARP4
Organism: Homo sapiens
Complex Portal accession: CPX-18729

Components:
COL8A2 (Collagen alpha-2(VIII) chain, UniProt P25067)
COL4A6 (Collagen alpha-6(IV) chain, UniProt Q14031)
MVP (Major vault protein, UniProt Q14764)
PARP4 (Protein mono-ADP-ribosyltransferase PARP4, UniProt Q9UKK3)

hu.MAP: huMAP3_07373.1
Evidence: machine learning method evidence used in automatic assertion (ECO:0008004)